# Polyketide sugar unit biosynthesis - Halothece sp. PCC 7418
KEGG pathway hao00523
Organism: Halothece sp. PCC 7418 (Prokaryotes > Bacteria > Cyanobacteriota > Halothece)
Genes are placed on KEGG's reference pathway by orthology. The organism may not use every step.
Class: Metabolism > Metabolism of terpenoids and polyketides

dTDP-L-Rha biosynthesis, Glc-1P => dTDP-L-Rha (module M00793, complete in this genome):
(1) D-Glucose 1-phosphate => dTDP-glucose. dTTP + D-Glucose 1-phosphate <=> Diphosphate + dTDP-glucose (R02328, EC 2.7.7.24). Catalysed by glucose-1-phosphate thymidylyltransferase: PCC7418_0376, PCC7418_3294.
(2) dTDP-glucose => dTDP-4-oxo-6-deoxy-D-glucose. dTDP-glucose <=> dTDP-4-oxo-6-deoxy-D-glucose + H2O (R06513, EC 4.2.1.46). Catalysed by dTDP-glucose 4,6-dehydratase: PCC7418_1369.
(3) dTDP-4-oxo-6-deoxy-D-glucose <=> dTDP-4-dehydro-beta-L-rhamnose (R06514, EC 5.1.3.13). Catalysed by dTDP-4-dehydrorhamnose 3,5-epimerase: PCC7418_0374, PCC7418_3296.
(4) dTDP-4-dehydro-beta-L-rhamnose => dTDP-L-rhamnose. dTDP-L-rhamnose + NADP+ <=> dTDP-4-dehydro-beta-L-rhamnose + NADPH + H+ (R02777, EC 1.1.1.133). Catalysed by dTDP-4-dehydrorhamnose reductase: PCC7418_0375, PCC7418_3295.

Modules complete in this genome:
- dTDP-L-Rha biosynthesis, Glc-1P => dTDP-L-Rha (M00793)
